One subsystem of EMBL GEMs Thermomonas fusca DSM 15424, a genome-scale metabolic model of Thermomonas fusca DSM 15424: 122 reactions and 105 genes.
The model file names no subsystems; reactions are grouped by the subsystem or pathway that their identifiers have in BiGG, VMH, KEGG or MetaCyc, so a group may be only a fragment of its pathway.

reaction | equation | compartment | EC | gene rule | PMID
4-amino-4-deoxychorismate synthase | Chorismate + L-Glutamine → 4-amino-4-deoxychorismate + L-Glutamate | cytosol | 2.6.1.85 | - | -
4-aminobenzoate synthase | 4-amino-4-deoxychorismate → 4-Aminobenzoate + H+ + Pyruvate | cytosol | 4.1.3.38 | WP_028838447.1 or WP_038052503.1 | -
Dihydropteroate synthase | 4-Aminobenzoate + 6-hydroxymethyl-dihydropterin pyrophosphate → Dihydropteroate + Diphosphate | cytosol | 2.5.1.15 | WP_028838468.1 | -
Dihydrofolate synthase | ATP + Dihydropteroate + L-Glutamate → ADP + 7,8-Dihydrofolate + H+ + Phosphate | cytosol | 6.3.2.17 | WP_028839598.1 | -
Dihydrofolate reductase | 7,8-Dihydrofolate + H+ + NADPH ⇌ NADP+ + 5,6,7,8-Tetrahydrofolate | cytosol | 1.5.1.3 | WP_028840338.1 | -
1-deoxy-D-xylulose 5-phosphate synthase | Glyceraldehyde 3-phosphate + H+ + Pyruvate → CO2 + 1-deoxy-D-xylulose 5-phosphate | cytosol | 2.2.1.7 | WP_028838497.1 | -
1-deoxy-D-xylulose reductoisomerase | 1-deoxy-D-xylulose 5-phosphate + H+ + NADPH → 2-C-methyl-D-erythritol 4-phosphate + NADP+ | cytosol | 1.1.1.267 | WP_051246818.1 | -
2-C-methyl-D-erythritol 4-phosphate cytidylyltransferase | 2-C-methyl-D-erythritol 4-phosphate + CTP + H+ → 4-(cytidine 5'-diphospho)-2-C-methyl-D-erythritol + Diphosphate | cytosol | 2.7.7.60 | WP_028838971.1 | -
4-(cytidine 5'-diphospho)-2-C-methyl-D-erythritol kinase | 4-(cytidine 5'-diphospho)-2-C-methyl-D-erythritol + ATP → 2-phospho-4-(cytidine 5'-diphospho)-2-C-methyl-D-erythritol + ADP + H+ | cytosol | 2.7.1.148 | WP_028840384.1 | -
2-C-methyl-D-erythritol 2,4-cyclodiphosphate synthase | 2-phospho-4-(cytidine 5'-diphospho)-2-C-methyl-D-erythritol → 2-C-methyl-D-erythritol 2,4-cyclodiphosphate + CMP | cytosol | 4.6.1.12 | WP_028838972.1 | -
2C-methyl-D-erythritol 2,4 cyclodiphosphate dehydratase | 2-C-methyl-D-erythritol 2,4-cyclodiphosphate + NADH → 1-hydroxy-2-methyl-2-(E)-butenyl 4-diphosphate + H2O + NAD+ | cytosol | - | WP_028839425.1 | -
1-hydroxy-2-methyl-2-(E)-butenyl 4-diphosphate reductase (dmpp) | H+ + 1-hydroxy-2-methyl-2-(E)-butenyl 4-diphosphate + NADH → Dimethylallyl diphosphate + H2O + NAD+ | cytosol | 1.17.1.2 | WP_028839742.1 or WP_038052365.1 | -
Dimethylallyltranstransferase | Dimethylallyl diphosphate + Isopentenyl diphosphate → Geranyl diphosphate + Diphosphate | cytosol | 2.5.1.1 | WP_028839003.1 | -
Geranyltranstransferase | Geranyl diphosphate + Isopentenyl diphosphate → Farnesyl diphosphate + Diphosphate | cytosol | 2.5.1.10 | WP_028839003.1 | -
Heme O synthase | Farnesyl diphosphate + H2O + Protoheme → Heme O + Diphosphate | cytosol | 2.5.1.- | WP_051247281.1 | -
Octaprenyl pyrophosphate synthase | Farnesyl diphosphate + 5 Isopentenyl diphosphate → All-trans-Octaprenyl diphosphate + 5 Diphosphate | cytosol | 2.5.1.90 | WP_028839638.1 | -
1,4-dihydroxy-2-naphthoate octaprenyltransferase | 1,4-Dihydroxy-2-naphthoate + All-trans-Octaprenyl diphosphate → 2-Demethylmenaquinone 8 + CO2 + H+ + Diphosphate | cytosol | - | - | -
S-adenosylmethione:2-demethylmenaquinone methyltransferase | 2-Demethylmenaquinone 8 + S-Adenosyl-L-methionine → S-Adenosyl-L-homocysteine + H+ + Menaquinone 8 | cytosol | - | WP_028840012.1 | -
L-aspartate oxidase | L-Aspartate + Menaquinone 8 → H+ + Iminoaspartate + Menaquinol 8 | cytosol | - | WP_028838538.1 | -
Quinolinate synthase | Dihydroxyacetone phosphate + Iminoaspartate → 2 H2O + Phosphate + Quinolinate | cytosol | 2.5.1.72 | WP_028838537.1 | -
Nicotinate-nucleotide diphosphorylase (carboxylating) | 2 H+ + 5-Phospho-alpha-D-ribose 1-diphosphate + Quinolinate → CO2 + Nicotinate D-ribonucleotide + Diphosphate | cytosol | 2.4.2.19 | WP_028838946.1 | -
Hydroxybenzoate octaprenyltransferase | 4-Hydroxybenzoate + All-trans-Octaprenyl diphosphate → 3-Octaprenyl-4-hydroxybenzoate + Diphosphate | cytosol | 2.5.1.39 | WP_028840444.1 | -
Octaprenyl-hydroxybenzoate decarboxylase | 3-Octaprenyl-4-hydroxybenzoate + H+ → 2-Octaprenylphenol + CO2 | cytosol | 4.1.1.98 | WP_028840107.1 | -
2-Octaprenylphenol hydroxylase | 2-Octaprenylphenol + 0.5 O2 → 2-Octaprenyl-6-hydroxyphenol | cytosol | - | WP_028839502.1 | -
Undecaprenyl diphosphate synthase | Farnesyl diphosphate + 8 Isopentenyl diphosphate → 8 Diphosphate + Undecaprenyl diphosphate | cytosol | 2.5.1, 2.5.1.31, 2.5.1. | WP_028839013.1 | -
1-hydroxy-2-methyl-2-(E)-butenyl 4-diphosphate reductase (ipdp) | H+ + 1-hydroxy-2-methyl-2-(E)-butenyl 4-diphosphate + NADH → H2O + Isopentenyl diphosphate + NAD+ | cytosol | 1.17.1.2 | WP_028839742.1 or WP_038052365.1 | -
Pyridoxine 5'-phosphate synthase | 1-deoxy-D-xylulose 5-phosphate + NAD+ + O-Phospho-4-hydroxy-L-threonine → CO2 + H+ + 2 H2O + NADH + Pyridoxine 5'-phosphate + Phosphate | cytosol | - | WP_028840343.1 and WP_028840458.1 | -
Pyridoxine 5'-phosphate oxidase | O2 + Pyridoxine 5'-phosphate → Hydrogen peroxide + Pyridoxal 5'-phosphate | cytosol | 1.4.3.5 | WP_028840118.1 or WP_083961167.1 | -
D-alanine transaminase | D-Alanine + Pyridoxal 5'-phosphate → Pyridoxamine 5'-phosphate + Pyruvate | cytosol | - | WP_028839251.1 or WP_051246892.1 or (WP_028839251.1 and WP_051246892.1) | -
Hypothetical enyme | H2O + Pyridoxamine 5'-phosphate → Phosphate + Pyridoxamine | cytosol | 3.1.3.74 | - | -
Pyridoxamine 5'-phosphate oxidase | H2O + O2 + Pyridoxamine 5'-phosphate → Hydrogen peroxide + Ammonium + Pyridoxal 5'-phosphate | cytosol | 1.4.3.5 | WP_028840118.1 or WP_083961167.1 | -
Alanine transaminase | L-Alanine + Pyridoxal 5'-phosphate → Pyridoxamine 5'-phosphate + Pyruvate | cytosol | - | WP_028839251.1 or WP_051246892.1 or (WP_028839251.1 and WP_051246892.1) | -
Thiazole phosphate synthesis | ATP + L-Cysteine + 1-deoxy-D-xylulose 5-phosphate + L-Tyrosine → 4-Methyl-5-(2-phosphoethyl)-thiazole + L-Alanine + AMP + CO2 + H+ + H2O + Diphosphate + 4-Hydroxy-benzyl alcohol | cytosol | - | WP_028839245.1 or WP_028840008.1 | -
Thiamine-phosphate diphosphorylase | 2-Methyl-4-amino-5-hydroxymethylpyrimidine diphosphate + 4-Methyl-5-(2-phosphoethyl)-thiazole + H+ → Diphosphate + Thiamin monophosphate | cytosol | 2.5.1.3 | WP_028840009.1 or WP_038053966.1 | -
Thiamine-phosphate kinase | ATP + Thiamin monophosphate → ADP + Thiamine diphosphate | cytosol | 2.7.4.16 | WP_028839245.1 | -
Thiamin pyrophosphatase | H2O + Thiamine diphosphate → H+ + Phosphate + Thiamin monophosphate | cytosol | 3.6.1.15 | WP_028838187.1 | -
Acidphosphatase | 2 H2O + Thiamine diphosphate → H+ + 2 Phosphate + Thiamin | cytosol | 3.1.3.2 | - | -
Gamma-glutamylcysteine synthetase | ATP + L-Cysteine + L-Glutamate → ADP + Gamma-L-Glutamyl-L-cysteine + H+ + Phosphate | cytosol | 6.3.2.2 | - | -
Glutathione synthetase | ATP + Gamma-L-Glutamyl-L-cysteine + Glycine → ADP + Reduced glutathione + H+ + Phosphate | cytosol | 6.3.2.3 | WP_038054369.1 | -
Formaldehyde glutathione ligase (spontaneous) | Formaldehyde + Reduced glutathione ⇌ Hydroxymethylglutathione | cytosol | 4.4.1.22 | none (spontaneous) | -
Formaldehyde dehydrogenase | Hydroxymethylglutathione + NAD+ ⇌ S-Formylglutathione + H+ + NADH | cytosol | 1.1.1, 1.1.1.284 | WP_028840268.1 | -
S-Formylglutathione hydralase | S-Formylglutathione + H2O → Formate + Reduced glutathione + H+ | cytosol | 3.1.2.12 | WP_028840269.1 | -
Glutathione oxidoreductase | Oxidized glutathione + H+ + NADPH ⇌ 2 Reduced glutathione + NADP+ | cytosol | 1.8.1.7 | - | -
Glutamyl-tRNA synthetase | ATP + L-Glutamate + TRNA (Glu) → AMP + L-Glutamyl-tRNA(Glu) + Diphosphate | cytosol | 6.1.1.24 | WP_028838145.1 or WP_028839603.1 | -
Glutamyl-tRNA reductase | L-Glutamyl-tRNA(Glu) + H+ + NADPH → L-Glutamate 1-semialdehyde + NADP+ + TRNA (Glu) | cytosol | 1.2.1.70 | WP_028840381.1 | -
Glutamate-1-semialdehyde aminotransferase | L-Glutamate 1-semialdehyde ⇌ 5-Amino-4-oxopentanoate | cytosol | 5.4.3.8 | WP_028839193.1 | -
Porphobilinogen synthase | 2 5-Amino-4-oxopentanoate → H+ + 2 H2O + Porphobilinogen | cytosol | 4.2.1.24 | WP_083961204.1 | -
Hydroxymethylbilane synthase | H2O + 4 Porphobilinogen → Hydroxymethylbilane + 4 Ammonium | cytosol | 4.3.1.8 | WP_028838572.1 | -
Uroporphyrinogen-III synthase | Hydroxymethylbilane → H2O + Uroporphyrinogen III | cytosol | 4.2.1.75 | WP_028839525.1 | -
Uroporphyrinogen methyltransferase | 2 S-Adenosyl-L-methionine + Uroporphyrinogen III → 2 S-Adenosyl-L-homocysteine + Dihydrosirohydrochlorin + H+ | cytosol | 2.1.1.107 | WP_028838988.1 | -
Sirohydrochlorin dehydrogenase (NAD) | Dihydrosirohydrochlorin + NAD+ → H+ + NADH + Sirohydrochlorin | cytosol | 1.3.1.76 | WP_028838988.1 | -
Sirohydrochlorin ferrochelatase | Fe2+ + Sirohydrochlorin → 3 H+ + Siroheme | cytosol | 4.99.1.4 | WP_028838988.1 | -
Uroporphyrinogen decarboxylase (uroporphyrinogen III) | 4 H+ + Uroporphyrinogen III → 4 CO2 + Coproporphyrinogen III | cytosol | 4.1.1.37 | WP_028839834.1 | -
Coproporphyrinogen oxidase (O2 required) | Coproporphyrinogen III + 2 H+ + O2 → 2 CO2 + 2 H2O + Protoporphyrinogen IX | cytosol | 1.3.3.3 | WP_028839529.1 | -
Protoporphyrinogen oxidase (aerobic) | 1.5 O2 + Protoporphyrinogen IX → 3 H2O + Protoporphyrin | cytosol | 1.3.3.4 | WP_028840358.1 or WP_038052978.1 | -
Ferrochelatase | Fe2+ + Protoporphyrin → 2 H+ + Protoheme | cytosol | 4.99.1.1 | WP_028840420.1 | -
Oxygen Independent coproporphyrinogen-III oxidase | 2 S-Adenosyl-L-methionine + Coproporphyrinogen III → 2 CO2 + 2 5'-Deoxyadenosine + 2 L-Methionine + Protoporphyrinogen IX | cytosol | 1.3.99.22 | WP_028839803.1 or WP_028840114.1 | -
5'-deoxyadenosine nuclosidase | 5'-Deoxyadenosine + H2O → 5'-deoxyribose + Adenine | cytosol | - | - | -
O-Phospho-4-hydroxy-L-threonine:2-oxoglutarate aminotransferase | L-Glutamate + 2-Oxo-3-hydroxy-4-phosphobutanoate ⇌ 2-Oxoglutarate + O-Phospho-4-hydroxy-L-threonine | cytosol | 2.6.1.52 | WP_028838086.1 | -
4-Hydroxy-L-threonine synthase | H2O + O-Phospho-4-hydroxy-L-threonine → 4-Hydroxy-L-threonine + Phosphate | cytosol | 4.2.3.1 | WP_028839417.1 | -
4-Hydroxy-L-threonine kinase | 4-Hydroxy-L-threonine + ATP → ADP + H+ + O-Phospho-4-hydroxy-L-threonine | cytosol | 2.7.1 | WP_051247042.1 | -
S-adenosylmethione:2-demthylmenaquinole methyltransferase (menaquinone 8) | 2-Demethylmenaquinol 8 + S-Adenosyl-L-methionine → S-Adenosyl-L-homocysteine + H+ + Menaquinol 8 | cytosol | 2.1.1.163 | WP_028840012.1 | -
4-amino-2-methyl-5-phosphomethylpyrimidine synthetase | 5-amino-1-(5-phospho-D-ribosyl)imidazole + H2O → 4-Amino-2-methyl-5-phosphomethylpyrimidine + 2 Formate + 4 H+ | cytosol | - | WP_028840006.1 | -
Phosphomethylpyrimidine kinase | 4-Amino-2-methyl-5-phosphomethylpyrimidine + ATP → 2-Methyl-4-amino-5-hydroxymethylpyrimidine diphosphate + ADP | cytosol | 2.7.4.7 | WP_038053966.1 | -
2-Methyl-4-amino-5-hydroxymethylpyrimidine diphosphatase | 2-Methyl-4-amino-5-hydroxymethylpyrimidine diphosphate + H2O → 4-Amino-2-methyl-5-phosphomethylpyrimidine + H+ + Phosphate | cytosol | - | WP_028838187.1 | -
4-amino-2-methyl-5-phosphomethylpyrimidine synthetase | 5-amino-1-(5-phospho-D-ribosyl)imidazole + H2O + NAD+ → 4-Amino-2-methyl-5-phosphomethylpyrimidine + 2 Formate + 3 H+ + NADH | cytosol | - | WP_028840006.1 | -
Aspartate 1-decarboxylase | L-Aspartate + H+ → Beta-Alanine + CO2 | cytosol | 4.1.1.15 | WP_028840109.1 or WP_038053446.1 | -
Pantothenate synthase | Beta-Alanine + ATP + (R)-Pantoate → AMP + H+ + (R)-Pantothenate + Diphosphate | cytosol | 6.3.2.1 | WP_028839434.1 | -
Pantothenate kinase | ATP + (R)-Pantothenate → D-4'-Phosphopantothenate + ADP + H+ | cytosol | 2.7.1.33 | - | -
L-aspartate oxidase | L-Aspartate + Ubiquinone-8 → H+ + Iminoaspartate + Ubiquinol-8 | cytosol | - | WP_028838538.1 | -
L-aspartate oxidase | L-Aspartate + Fumarate → H+ + Iminoaspartate + Succinate | cytosol | 1.5.99 | WP_028838538.1 | -
L-aspartate oxidase | L-Aspartate + O2 → H+ + Hydrogen peroxide + Iminoaspartate | cytosol | 1.4.3.16 | WP_028838538.1 | -
Biotin synthase (ala-L producing) | L-Cysteine + Dethiobiotin → L-Alanine + Biotin + 2 H+ | cytosol | - | WP_083961242.1 | -
Biotin synthase | Dethiobiotin + 2 Sulfur ⇌ Biotin + Hydrogen sulfide | cytosol | 2.8.1.6 | - | -
Biotin synthase | S-Adenosyl-L-methionine + Dethiobiotin + Sulfur → Biotin + 5'-Deoxyadenosine + H+ + L-Methionine | cytosol | 2.8.1.6 | WP_083961242.1 | -
3,4-Dihydroxy-2-butanone-4-phosphate synthase | D-Ribulose 5-phosphate → 3,4-dihydroxy-2-butanone 4-phosphate + Formate + H+ | cytosol | 4.1.99.12 | WP_028839248.1 | -
Riboflavin synthase | 4-(1-D-Ribitylamino)-5-aminouracil + 3,4-dihydroxy-2-butanone 4-phosphate → 6,7-Dimethyl-8-(1-D-ribityl)lumazine + 2 H2O + Phosphate | cytosol | 2.5.1.78 | WP_028839247.1 | -
Riboflavin synthase | 2 6,7-Dimethyl-8-(1-D-ribityl)lumazine → 4-(1-D-Ribitylamino)-5-aminouracil + Riboflavin | cytosol | 2.5.1.9 | WP_028839247.1 or WP_028839249.1 | -
Riboflavin kinase | ATP + Riboflavin → ADP + FMN + H+ | cytosol | 2.7.1.26 | WP_083961145.1 | -
FMN adenylyltransferase | ATP + FMN + H+ → FAD + Diphosphate | cytosol | 2.7.7.2 | WP_083961145.1 | -
FMN reductase | FMN + H+ + NADH → Reduced FMN + NAD+ | cytosol | 1.5.1.42 | WP_028839080.1 or WP_028839588.1 | -
Erythrose 4-phosphate dehydrogenase | D-Erythrose 4-phosphate + H2O + NAD+ ⇌ 4-Phospho-D-erythronate + 2 H+ + NADH | cytosol | 1.2.1.72 | WP_028838681.1 or WP_028839619.1 | -
Erythronate 4-phosphate (4per) dehydrogenase | 4-Phospho-D-erythronate + NAD+ ⇌ H+ + NADH + 2-Oxo-3-hydroxy-4-phosphobutanoate | cytosol | 1.1.1.290 | - | -
GDP diphosphokinase | ATP + GDP → AMP + H+ + Guanosine 3',5'-bis(diphosphate) | cytosol | 2.7.6.5 | WP_028839809.1 or WP_083961235.1 | -
Guanosine-3',5'-bis(diphosphate) 3'-diphosphatase | H2O + Guanosine 3',5'-bis(diphosphate) → GDP + Diphosphate | cytosol | 3.1.7.2 | WP_028839809.1 | -
Glutathione hydralase (periplasmic) | Reduced glutathione + H2O → Cys-Gly + L-Glutamate | periplasm | 3.4.19, 3.4.19.13 | WP_051246760.1 | -
GTP cyclohydrolase I | GTP + H2O → 2-Amino-4-hydroxy-6-(erythro-1,2,3-trihydroxypropyl)dihydropteridine triphosphate + Formate + H+ | cytosol | 3.5.4.16 | WP_028838136.1 or WP_028838591.1 or WP_038053640.1 or WP_051246551.1 | -
Dihydroneopterin triphosphate pyrophosphatase | 2-Amino-4-hydroxy-6-(erythro-1,2,3-trihydroxypropyl)dihydropteridine triphosphate + H2O → Dihydroneopterin monophosphate + H+ + Diphosphate | cytosol | 3.6.1.67 | WP_028840306.1 or WP_038052599.1 or WP_038052714.1 or WP_038054290.1 | -
Dihydroneopterin monophosphate dephosphorylase | Dihydroneopterin monophosphate + H2O → Dihydroneopterin + Phosphate | cytosol | 3.6.1.- | WP_028840306.1 or WP_038052599.1 or WP_038052714.1 or WP_038054290.1 | -
Dihydroneopterin aldolase reversible | Dihydroneopterin ⇌ 6-hydroxymethyl dihydropterin + Glycolaldehyde | cytosol | 4.1.2.25 | WP_028840256.1 | -
6-hydroxymethyl-dihydropterin pyrophosphokinase | 6-hydroxymethyl dihydropterin + ATP → 6-hydroxymethyl-dihydropterin pyrophosphate + AMP + H+ | cytosol | 2.7.6.3 | WP_028839436.1 | -
GTP cyclohydrolase II (25drapp) | GTP + 3 H2O → 2,5-Diamino-6-(ribosylamino)-4-(3H)-pyrimidinone 5'-phosphate + Formate + 2 H+ + Diphosphate | cytosol | 3.5.4.25 | - | -
Diaminohydroxyphosphoribosylaminopryrimidine deaminase (25drapp) | 2,5-Diamino-6-(ribosylamino)-4-(3H)-pyrimidinone 5'-phosphate + H+ + H2O → 5-Amino-6-(5'-phosphoribosylamino)uracil + Ammonium | cytosol | 3.5.4.26 | WP_051246942.1 | -
5-amino-6-(5-phosphoribosylamino)uracil reductase | 5-Amino-6-(5'-phosphoribosylamino)uracil + H+ + NADPH → 5-Amino-6-(5'-phosphoribitylamino)uracil + NADP+ | cytosol | 1.1.1.193 | WP_051246942.1 | -
Pyrimidine phosphatase | 5-Amino-6-(5'-phosphoribitylamino)uracil + H2O → 4-(1-D-Ribitylamino)-5-aminouracil + Phosphate | cytosol | 3.1.3.- | - | -
GTP diphosphokinase | ATP + GTP → AMP + Guanosine 3'-diphosphate 5'-triphosphate + H+ | cytosol | 2.7.6.5 | WP_083961235.1 | -
Guanosine 3'-diphosphate 5'-triphosphate 3'-diphosphatase | Guanosine 3'-diphosphate 5'-triphosphate + H2O → GTP + Diphosphate | cytosol | 3.1.7.2 | WP_028839809.1 | -
Guanosine-5'-triphosphate,3'-diphosphate diphosphatase | Guanosine 3'-diphosphate 5'-triphosphate + H2O → H+ + Phosphate + Guanosine 3',5'-bis(diphosphate) | cytosol | 3.6.1.40 | WP_038052494.1 | -
Hydroxyethylthiazole kinase | 4-Methyl-5-(2-hydroxyethyl)-thiazole + ATP → 4-Methyl-5-(2-phosphoethyl)-thiazole + ADP + H+ | cytosol | 2.7.1.50 | - | -
Hydroxymethylpyrimidine kinase (ATP) | 4-Amino-5-hydroxymethyl-2-methylpyrimidine + ATP → 4-Amino-2-methyl-5-phosphomethylpyrimidine + ADP + H+ | cytosol | 2.7.1.49 | WP_038053966.1 | -
Lipoyl(octanoyl) transferase | H+ + Octanoyl-ACP (n-C8:0ACP) → Acyl carrier protein + Octanoate (protein bound) | cytosol | - | WP_038053850.1 | -
Lipoate synthase | [4Fe-4S] iron-sulfur cluster + 2 S-Adenosyl-L-methionine + H+ + NAD+ + Octanoate (protein bound) → [2Fe-2S] iron-sulfur cluster + 2 5'-Deoxyadenosine + 2 Fe2+ + Lipoate (protein bound) + 2 L-Methionine + NADH | cytosol | - | WP_051247162.1 | -
Biotin synthase | [2Fe-2S] iron-sulfur cluster + S-Adenosyl-L-methionine + Dethiobiotin → [2Fe-1S] desulfurated iron-sulfur cluster + Biotin + 5'-Deoxyadenosine + H+ + L-Methionine | cytosol | - | WP_083961242.1 | -
SUF [2Fe-2S] regeneration | [2Fe-1S] desulfurated iron-sulfur cluster + ATP + H2O + SufBCD scaffold complex + SufSE with bound sulfur → ADP + 5 H+ + Phosphate + SufBCD with bound [2Fe-2S] cluster + SufSE sulfur acceptor complex | cytosol | - | WP_028838778.1 and WP_028838866.1 and WP_028838867.1 and WP_028838868.1 and WP_028838870.1 | -
SUF [2Fe-2S] Synthesis II | ATP + FADH2 + 2 Fe2+ + H2O + SufBCD with bound [2Fe-2S] cluster + 2 SufSE with bound sulfur → ADP + FAD + 7 H+ + Phosphate + SufBCD with two bound [2Fe-2S] clusters + 2 SufSE sulfur acceptor complex | cytosol | - | - | -
SUF [4Fe-4S] Reduction | FADH2 + 2 H+ + SufBCD with two bound [2Fe-2S] clusters → FAD + SufBCD with bound [4Fe-4S] cluster | cytosol | - | WP_028838867.1 and WP_028838868.1 and WP_028838870.1 | -
SUF [4Fe-4S] Transfer | 4 H+ + SufBCD with bound [4Fe-4S] cluster → [4Fe-4S] iron-sulfur cluster + SufBCD scaffold complex | cytosol | - | WP_028838160.1 and WP_028838867.1 and WP_028838868.1 and WP_028838870.1 | -
SUF Cysteine desulfuration | L-Cysteine + SufSE sulfur acceptor complex → L-Alanine + SufSE with bound sulfur | cytosol | - | WP_028838778.1 and WP_028838866.1 | -
SUF [2Fe-2S] Transfer | 4 H+ + SufBCD with bound [2Fe-2S] cluster → [2Fe-2S] iron-sulfur cluster + SufBCD scaffold complex | cytosol | - | WP_028838160.1 and WP_028838867.1 and WP_028838868.1 and WP_028838870.1 | -
3-methyl-2-oxobutanoate hydroxymethyltransferase | 3-Methyl-2-oxobutanoate + H2O + 5,10-Methylenetetrahydrofolate → 2-Dehydropantoate + 5,6,7,8-Tetrahydrofolate | cytosol | 2.1.2.11 | WP_028839435.1 | -
2-dehydropantoate 2-reductase | 2-Dehydropantoate + H+ + NADPH → NADP+ + (R)-Pantoate | cytosol | 1.1.1.169 | WP_028839792.1 | -
NAD diphosphatase | H2O + NAD+ → AMP + 2 H+ + NMN | cytosol | 3.6.1.9 | WP_028839931.1 or WP_038053178.1 | -
Nicotinamide-nucleotide adenylyltransferase | ATP + H+ + NMN → NAD+ + Diphosphate | cytosol | 2.7.7.18 | WP_028840028.1 or WP_051246545.1 | -
NAD kinase | ATP + NAD+ → ADP + H+ + NADP+ | cytosol | 2.7.1.23 | WP_028838067.1 | -
NAD synthase (nh3) | ATP + Deamino-NAD+ + Ammonium → AMP + H+ + NAD+ + Diphosphate | cytosol | 6.3.1.5 | WP_028838721.1 | -
Nmn hydrolysis | H2O + NMN → Phosphate + N Ribosylnicotinamide C11H15N2O5 | extracellular space | 3.1.3.5 | WP_028839151.1 | -
Naphthoate synthase | O-Succinylbenzoyl-CoA → CoA + 1,4-Dihydroxy-2-naphthoate | cytosol | 4.1.3.36 | WP_028838598.1 | -
Octanoate non-lipoylated apo domain ligase | ATP + H+ + Octanoate (n-C8:0) → AMP + Octanoate (protein bound) + Diphosphate | cytosol | - | WP_028839919.1 | -
Phosphopantothenoylcysteine decarboxylase | N-((R)-4-Phosphopantothenoyl)-L-cysteine + H+ → CO2 + Pantetheine 4'-phosphate | cytosol | 4.1.1.36 | - | -
Pantetheine-phosphate adenylyltransferase | ATP + H+ + Pantetheine 4'-phosphate → Dephospho-CoA + Diphosphate | cytosol | 2.7.7.3 | WP_028838905.1 | -
Dephospho-CoA kinase | ATP + Dephospho-CoA → ADP + CoA + H+ | cytosol | 2.7.1.24 | WP_028839225.1 | -
Pyridoxal kinase | ATP + Pyridoxal → ADP + H+ + Pyridoxal 5'-phosphate | cytosol | 2.7.1.35 | - | -

Genes: WP_028838187.1, WP_051247042.1, WP_028839417.1, WP_028838447.1, WP_038052503.1, WP_028839251.1, WP_051246892.1, WP_028840012.1, WP_028840006.1, WP_051246942.1, WP_028840109.1, WP_038053446.1, WP_028838538.1, WP_083961242.1, WP_028840384.1, WP_028839529.1, WP_028839803.1, WP_028840114.1, WP_028839248.1, WP_028840338.1, WP_028839598.1, WP_028840256.1, WP_028838468.1, WP_028839003.1, WP_028839742.1, WP_038052365.1, WP_028840306.1, WP_038052599.1, WP_038052714.1, WP_038054290.1, WP_028839225.1, WP_028839792.1, WP_051246818.1, WP_028838497.1, WP_028838681.1, WP_028839619.1, WP_028840268.1, WP_028840420.1, WP_083961145.1, WP_028839080.1, WP_028839588.1, WP_028839193.1, WP_028839809.1, WP_083961235.1, WP_028840381.1, WP_028838145.1, WP_028839603.1, WP_051246760.1, WP_038054369.1, WP_028838136.1, WP_028838591.1, WP_038053640.1, WP_051246551.1, WP_038052494.1, WP_028840444.1, WP_051247281.1, WP_028838572.1, WP_038053966.1, WP_028839436.1, WP_038053850.1, WP_051247162.1, WP_028839425.1, WP_028838972.1, WP_028838971.1, WP_028839435.1, WP_028839931.1, WP_038053178.1, WP_028838067.1, WP_028838721.1, WP_028840028.1, WP_051246545.1, WP_028839151.1, WP_028838946.1, WP_028838598.1, WP_028839638.1, WP_028839919.1, WP_028838086.1, WP_028840107.1, WP_028839502.1, WP_028839434.1, WP_028840118.1, WP_083961167.1, WP_028840343.1, WP_028840458.1, WP_083961204.1, WP_028840358.1, WP_038052978.1, WP_028838905.1, WP_028838537.1, WP_028839247.1, WP_028839249.1, WP_028838778.1, WP_028838866.1, WP_028838867.1, WP_028838868.1, WP_028838870.1, WP_028838160.1, WP_028840269.1, WP_028838988.1, WP_028839245.1, WP_028840008.1, WP_028840009.1, WP_028839013.1, WP_028839525.1, WP_028839834.1

Subsystem: Cofactor and Prosthetic Group Biosynthesis